Urate degradation in Saccharothrix variisporea

Class: Purine metabolism. Proteins placed by automatic annotation (unreviewed entries).

Sub-pathway: (S)-allantoin from urate
Step 1 of 3: factor independent urate hydroxylase (EC 1.7.3.3). Genes: DFJ66_6320 (A0A495XJK5)
  urate + O2 + H2O = 5-hydroxyisourate + H2O2 [RHEA:21368]
